L-tryptophan biosynthesis in Cryobacterium lactosi

Class: Amino-acid biosynthesis. Proteins placed by automatic annotation (unreviewed entries).

Sub-pathway: L-tryptophan from chorismate
Step 1 of 5: anthranilate synthase (EC 4.1.3.27). Genes: trpE (E3T61_02690, A0A4R9BXU8)
  chorismate + L-glutamine = anthranilate + pyruvate + L-glutamate + H(+) [RHEA:21732]
Step 2 of 5: anthranilate phosphoribosyltransferase (EC 2.4.2.18). Genes: trpD (E3T61_02130, A0A4V3IXX0)
  N-(5-phospho-beta-D-ribosyl)anthranilate + diphosphate = 5-phospho-alpha-D-ribose 1-diphosphate + anthranilate [RHEA:11768]
Step 4 of 5: indole-3-glycerol-phosphate synthase (EC 4.1.1.48). Genes: trpC (E3T61_02675, A0A4R9BZE5)
  1-(2-carboxyphenylamino)-1-deoxy-D-ribulose 5-phosphate + H(+) = (1S,2R)-1-C-(indol-3-yl)glycerol 3-phosphate + CO2 + H2O [RHEA:23476]
Step 5 of 5: tryptophan synthase (EC 4.2.1.20). Genes: trpB (E3T61_02670, A0A4R9BXT5), trpA (E3T61_02665, A0A4R9BY61)
  (1S,2R)-1-C-(indol-3-yl)glycerol 3-phosphate + L-serine = D-glyceraldehyde 3-phosphate + L-tryptophan + H2O [RHEA:10532]
